EMBL GEMs Moorella mulderi DSM 14980: Transport, extracellular
Organism: Moorella mulderi DSM 14980
29 reactions and 13 genes.
The model file names no subsystems; reactions are grouped by the subsystem or pathway that their identifiers have in BiGG, VMH, KEGG or MetaCyc, so a group may be only a fragment of its pathway.

1. Acetaldehyde reversible transport (ACALDt)
   Acetaldehyde [extracellular space] <=> Acetaldehyde [cytosol]
   Genes: none (spontaneous)

2. 2 oxoglutarate reversible transport via symport (AKGt2r)
   2-Oxoglutarate [extracellular space] + H+ [extracellular space] <=> 2-Oxoglutarate [cytosol] + H+ [cytosol]
   Genes: WP_062280311.1

3. L arganine reversible transport via proton symport (ARGt2r)
   L-Arginine [extracellular space] + H+ [extracellular space] => L-Arginine [cytosol] + H+ [cytosol]
   Genes: WP_062283036.1

4. Benzoate transport (diffusion) (BZt)
   Benzoate [extracellular space] <=> Benzoate [cytosol]
   Genes: none (spontaneous)

5. Lysine/Cadaverine antiporter (CADVt)
   1,5-Diaminopentane [cytosol] + H+ [extracellular space] + L-Lysine [extracellular space] => H+ [cytosol] + L-Lysine [cytosol] + 1,5-Diaminopentane [extracellular space]

6. CO2 transporter via diffusion (CO2t)
   CO2 [extracellular space] <=> CO2 [cytosol]
   Genes: none (spontaneous)

7. Deoxyadenosine transport in via proton symport (DADNt2)
   Deoxyadenosine [extracellular space] + H+ [extracellular space] => Deoxyadenosine [cytosol] + H+ [cytosol]
   Genes: WP_084785417.1

8. M-diaminopimelic acid ABC transport (DAPabc)
   ATP [cytosol] + H2O [cytosol] + Meso-2,6-Diaminoheptanedioate [extracellular space] => Meso-2,6-Diaminoheptanedioate [cytosol] + ADP [cytosol] + H+ [cytosol] + Phosphate [cytosol]

9. D lactate transport via proton symport (D_LACt2)
   H+ [extracellular space] + D-Lactate [extracellular space] <=> H+ [cytosol] + D-Lactate [cytosol]
   Genes: WP_062280508.1

10. L-fucose transport via proton symport (FUCt)
   L-Fucose [extracellular space] + H+ [extracellular space] <=> L-Fucose [cytosol] + H+ [cytosol]

11. Glycolate transport via proton symport, reversible (GLYCLTt2r)
   Glycolate [extracellular space] + H+ [extracellular space] <=> Glycolate [cytosol] + H+ [cytosol]
   Genes: WP_062280508.1

12. Guanosine transport in via proton symport (GSNt2)
   Guanosine [extracellular space] + H+ [extracellular space] => Guanosine [cytosol] + H+ [cytosol]
   Genes: WP_084785417.1

13. H2O transport via diffusion (H2Ot)
   H2O [extracellular space] <=> H2O [cytosol]
   Genes: none (spontaneous)

14. H2St
   Hydrogen sulfide [extracellular space] <=> Hydrogen sulfide [cytosol]
   Genes: none (spontaneous)

15. Potassium reversible transport  via proton symport (Kt2r)
   H+ [extracellular space] + Potassium [extracellular space] => H+ [cytosol] + Potassium [cytosol]
   Genes: WP_062281811.1 or WP_084785534.1 or (WP_062283476.1 and WP_084785534.1)

16. L lactate reversible transport via proton symport (L_LACt2r)
   H+ [extracellular space] + L-Lactate [extracellular space] <=> H+ [cytosol] + L-Lactate [cytosol]
   Genes: WP_062280508.1

17. Sodium proton antiporter  HNA is 11 (NAt3_1)
   Sodium [cytosol] + H+ [extracellular space] => H+ [cytosol] + Sodium [extracellular space]
   Genes: WP_062284386.1

18. Ammonia reversible transport (NH4t)
   Ammonium [extracellular space] <=> Ammonium [cytosol]
   Genes: WP_062284456.1 (can also be spontaneous)

19. NMN transport via NMN glycohydrolase (NMNt7), EC 3.2.2.14
   H2O [cytosol] + NMN [extracellular space] => H+ [cytosol] + Nicotinamide [cytosol] + Alpha-D-Ribose 5-phosphate [cytosol]

20. NO transport (diffusion) (NOt)
   Nitric oxide [extracellular space] <=> Nitric oxide [cytosol]

21. O2 transport  diffusion (O2t)
   O2 [extracellular space] <=> O2 [cytosol]
   Genes: none (spontaneous)

22. Phosphate reversible transport via symport (PIt2r)
   H+ [extracellular space] + Phosphate [extracellular space] <=> H+ [cytosol] + Phosphate [cytosol]
   Genes: WP_062280349.1

23. Pantothenate reversible transport via proton symport (PNTOt2)
   H+ [extracellular space] + (R)-Pantothenate [extracellular space] <=> H+ [cytosol] + (R)-Pantothenate [cytosol]
   Genes: WP_062282152.1

24. Pantothenate sodium symporter (PNTOt4)
   Sodium [extracellular space] + (R)-Pantothenate [extracellular space] <=> Sodium [cytosol] + (R)-Pantothenate [cytosol]
   Genes: WP_062284899.1

25. L proline reversible transport via proton symport (PROt2r)
   H+ [extracellular space] + L-Proline [extracellular space] <=> H+ [cytosol] + L-Proline [cytosol]
   Genes: WP_062280371.1 or WP_062282152.1

26. Spermidine transport out via proton antiport (SPMDt3)
   Spermidine [cytosol] + H+ [extracellular space] => H+ [cytosol] + Spermidine [extracellular space]

27. Succinate transport via proton symport (SUCCt2r)
   H+ [extracellular space] + Succinate [extracellular space] <=> H+ [cytosol] + Succinate [cytosol]
   Genes: WP_062280311.1

28. Urea transport via facilitate diffusion (UREAt)
   Urea [extracellular space] <=> Urea [cytosol]

29. Xanthosine transport in via proton symport (XTSNt2)
   H+ [extracellular space] + Xanthosine [extracellular space] <=> H+ [cytosol] + Xanthosine [cytosol]
   Genes: WP_084785417.1